A pathway in Rattus norvegicus.

How the pathway is wired (the order is not curated; it follows the arrows of the diagram):
1. Itgb6 -| Ltbp1 (Ttc27)
2. Ltbp1 (Ttc27) -| Tgfb1
3. (Tgfb1, Inhba) -> Tgfbr2
4. (Tgfb1, Inhba) -> Tgfbr1
5. Tgfbr1 binds Tgfbr2 (inhibited by (Fkbp1a, Bambi))
6. Thbs1 -| Ltbp1 (Ttc27)
7. Fst -| Inhba
8. Nog -| Bmp4
9. (Tgfbr1, Tgfbr2) binds (SMAD9, Smad1, Smad3, Smad2, Smad5) (promoted by Zfyve9)
10. (Tgfbr1, Tgfbr2) modifies (SMAD9, Smad1, Smad3, Smad2, Smad5) (inhibited by Lefty1; PMID 20621048)
11. MIR302A -> Lefty1 (PMID 20621048)
12. Eng binds Tgfbr1
13. Eng binds Tgfbr3
14. Wnt1 -> CTNNB1
15. CTNNB1 -> Lef1
16. Lif -> Jak1
17. Jak1 -> Stat3
18. Tnf -> Mapk9
19. Mapk9 -> Jun
20. Jun -> Fos
21. Tfe3 -> Serpine1
22. Ifng -> Stat4
23. Stat4 -> Smad7
24. Tgfb1 -> Smad2
25. Smad2 -> Smad6
26. Smad2 -> Smad7
27. Bmp4 -> Smad1
28. Smad1 -> Smad6
29. Smad1 -> Smad7
30. Tnf -> Nfkb1
31. Nfkb1 -> Smad7
32. Egf -> AABR07039356.1 (Hrasl1)
33. AABR07039356.1 (Hrasl1) -> MAPK3
34. AABR07039356.1 (Hrasl1) -> (Tgif1, Ski, Skil)
35. (Tgif1, Ski, Skil) -| (Ep300, Crebbp)

Also drawn, without a connecting line: Spp1; Zeb2; Runx2; Runx3; Foxh1; Zfp423

Members (53): Tgfbr3, Zeb2, Tgfb1, Smad9, Jak1, Mapk9, Smad1, Runx2, Tgif1, Ski, Smad4, Bmp4, Tnf, Fst, Fkbp1a, Spp1, Wnt1, Tgfbr2, Thbs1, Lif, Nog, Lef1, Eng, Smad6, Skil, Zfp423, MAPK3, Runx3, Tgfbr1, Nfkb1, Smad3, Bambi, Ep300, Serpine1, Inhba, Ttc27, Smad2, Stat3, Zfyve9, Ifng, Jun, Smad7, Foxh1, Hrasl1, CTNNB1, Fos, Tfe3, Egf, Stat4, Crebbp, Smad5, Itgb6, Lefty1

Pathway name: TGF-beta receptor signaling
Organism: Rattus norvegicus. WikiPathways WP560.
This pathway was inferred from Homo sapiens pathway WP560.gpml (WP560_r142367) with a 96.0% conversion rate.
Classified as: transforming growth factor-beta superfamily mediated signaling pathway; transforming growth factor-beta Smad dependent signaling pathway; signaling pathway

The Transforming growth factor beta (TGFβ) signaling pathway is involved in many cellular processes in both the adult organism and the developing embryo including cell growth, cell differentiation, apoptosis, cellular homeostasis and other cellular functions. In spite of the wide range of cellular processes that the TGFβ signaling pathway regulates, the process is relatively simple. TGFβ superfamily ligands bind to a type II receptor, which recruits and phosphorylates a type I receptor. The type I receptor then phosphorylates receptor-regulated SMADs (R-SMADs) which can now bind the coSMAD SMAD4. R-SMAD/coSMAD complexes accumulate in the nucleus where they act as transcription factors and participate in the regulation of target gene expression. (source: WikiPedia).


Proteins on this pathway have targeted assays available via the CPTAC Assay Portal.

Diagram labels: Ligands; Accessory receptor; Repressors; Rsmads; Co-smads; Cofactors; Co-Smads; Cofactor; R-Smads
Notes on components:
- Thbs1: there are 5 types of tsp
References:
- Massague J et al. (2000) TGFbeta signaling in growth control, cancer, and heritable disorders. Cell. PMID 11057902
- Massague J (2000) How cells read TGF-beta signals. Nat Rev Mol Cell Biol. PMID 11252892
- Ivey KN et al. (2010) MicroRNAs as regulators of differentiation and cell fate decisions. Cell Stem Cell. PMID 20621048